Pyrimidine metabolism in Lactobacillus oeni DSM 19972
Subsystem of EMBL GEMs Lactobacillus oeni DSM 19972, a genome-scale metabolic model of Lactobacillus oeni DSM 19972. It holds 3 reactions and 2 genes.
The model file names no subsystems; reactions are grouped by the subsystem or pathway that their identifiers have in BiGG, VMH, KEGG or MetaCyc, so a group may be only a fragment of its pathway.

- DCMP + H+ + H2O <-> DUMP + Ammonium in the cytosol. DCMP deaminase (EC 3.5.4.12), encoded by WP_057896590.1.
- Cytidine + ITP -> CMP + H+ + IDP in the cytosol. ITP:cytidine 5'-phosphotransferase (EC 2.7.1.48), encoded by WP_057896219.1.
- ITP + Uridine -> H+ + IDP + UMP in the cytosol. Uridine kinase (ITP:Uridine) (EC 2.7.1.48), encoded by WP_057896219.1.

Genes: WP_057896590.1, WP_057896219.1